Menaquinone biosynthesis in Thiohalobacter thiocyanaticus

Class: Quinol/quinone metabolism. Proteins placed by automatic annotation (unreviewed entries).

Sub-pathway: menaquinol from 1,4-dihydroxy-2-naphthoate
Step 2 of 2: demethylmenaquinone methyltransferase (EC 2.1.1.163); 2-methoxy-6-polyprenyl-1,4-benzoquinol methylase (EC 2.1.1.201). Genes: ubiE (FOKN1_0297, A0A1Z4VM66), ubiE (D6C00_07990, A0A426QJE1)
  a 2-demethylmenaquinol + S-adenosyl-L-methionine = a menaquinol + S-adenosyl-L-homocysteine + H(+) [RHEA:42640]
  a 2-methoxy-6-(all-trans-polyprenyl)benzene-1,4-diol + S-adenosyl-L-methionine = a 5-methoxy-2-methyl-3-(all-trans-polyprenyl)benzene-1,4-diol + S-adenosyl-L-homocysteine + H(+) [RHEA:28286]
